Organism: Jannaschia aquimarina. Proteins placed by automatic annotation (unreviewed entries).

Sub-pathway: N(2)-acetyl-L-ornithine from L-glutamate
Step 1 of 4: amino-acid N-acetyltransferase (EC 2.3.1.1); glutamate N-acetyltransferase (EC 2.3.1.35). Genes: argJ (jaqu_31490, A0A0D1EAU2)
  L-glutamate + acetyl-CoA = N-acetyl-L-glutamate + CoA + H(+) [RHEA:24292]
  N(2)-acetyl-L-ornithine + L-glutamate = N-acetyl-L-glutamate + L-ornithine [RHEA:15349]
Step 2 of 4: acetylglutamate kinase (EC 2.7.2.8). Genes: argB (jaqu_18800, A0A0D1EKY5)
  N-acetyl-L-glutamate + ATP = N-acetyl-L-glutamyl 5-phosphate + ADP [RHEA:14629]
Step 4 of 4: acetylornithine transaminase (EC 2.6.1.11). Genes: argD (jaqu_17940, A0A0D1CNU6)
  N(2)-acetyl-L-ornithine + 2-oxoglutarate = N-acetyl-L-glutamate 5-semialdehyde + L-glutamate [RHEA:18049]

Sub-pathway: carbamoyl phosphate from bicarbonate
Step 1 of 1: carbamoyl-phosphate synthase (glutamine-hydrolyzing) (EC 6.3.5.5). Genes: carA (jaqu_02430, A0A0D1EM15)
  hydrogencarbonate + L-glutamine + 2 ATP + H2O = carbamoyl phosphate + L-glutamate + 2 ADP + phosphate + 2 H(+) [RHEA:18633]
  L-glutamine + H2O = L-glutamate + NH4(+) [RHEA:15889]
Step 1 of 1: carbamoyl-phosphate synthase (glutamine-hydrolyzing) (EC 6.3.5.5); carbamoyl-phosphate synthase (ammonia) (EC 6.3.4.16). Genes: carB (jaqu_06720, A0A0D1EIM9)
  hydrogencarbonate + L-glutamine + 2 ATP + H2O = carbamoyl phosphate + L-glutamate + 2 ADP + phosphate + 2 H(+) [RHEA:18633]
  hydrogencarbonate + NH4(+) + 2 ATP = carbamoyl phosphate + 2 ADP + phosphate + 2 H(+) [RHEA:18029]

Sub-pathway: L-arginine from L-ornithine and carbamoyl phosphate
Step 2 of 3: argininosuccinate synthase (EC 6.3.4.5). Genes: argG (jaqu_12120, A0A0D1CQG1)
  L-citrulline + L-aspartate + ATP = 2-(N(omega)-L-arginino)succinate + AMP + diphosphate + H(+) [RHEA:10932]
Step 3 of 3: argininosuccinate lyase (EC 4.3.2.1). Genes: argH1 (jaqu_18170, A0A0D1EL14)
  2-(N(omega)-L-arginino)succinate = fumarate + L-arginine [RHEA:24020]

Pathway: L-arginine biosynthesis (amino-acid biosynthesis) in Jannaschia aquimarina.
